One subsystem of EMBL GEMs Nitrolancea hollandica Lb, a genome-scale metabolic model of Nitrolancea hollandica Lb: 7 reactions and 2 genes.
The model file names no subsystems; reactions are grouped by the subsystem or pathway that their identifiers have in BiGG, VMH, KEGG or MetaCyc, so a group may be only a fragment of its pathway.

reaction | equation | compartment | EC | gene rule | PMID
4 hydroxyphenylacetate 3 monooxygenase nadh | H+ + NADH + O2 + 4-Hydroxyphenylacetate -> H2O + NAD+ + 3-4-Dihydroxyphenylacetate | cytosol | 1.14.14.9 | WP_008475588.1 | -
3 4 dihydroxyphenylacetate 2 3 dioxygenase | O2 + 3-4-Dihydroxyphenylacetate -> H+ + 2-Hydroxy-5-carboxymethylmuconate-Semialdehyde | cytosol | 1.13.11.15 | - | -
4 carboxy 2 hydroxymuconate 6 semialdehyde dehydrogenase | H2O + NAD+ + 2-Hydroxy-5-carboxymethylmuconate-Semialdehyde -> 2 H+ + NADH + 5-Carboxymethyl-2-hydroxymuconate | cytosol | 1.2.1.60 | - | -
5 carboxymethyl 2 hydroxymuconate delta isomerase | 5-Carboxymethyl-2-hydroxymuconate -> 5-Carboxy-2-oxohept-3-enedioate | cytosol | 5.3.3.10 | - | -
5 carboxy 2 oxohept 3 enedioate decarboxylation | H+ + 5-Carboxy-2-oxohept-3-enedioate -> CO2 + 2-Hydroxyhepta-2-4-dienedioate | cytosol | - | WP_008479944.1 | -
2hh24dd hydratase | H2O + 2-Hydroxyhepta-2-4-dienedioate -> 4-Hydroxy-2-ketopimelate | cytosol | - | - | -
4h2kpi Lyase | 4-Hydroxy-2-ketopimelate -> Pyruvate + Succinic semialdehyde | cytosol | 4.1.2.52 | - | -

Genes: WP_008475588.1, WP_008479944.1

Subsystem: 4 hydroxyphenylacetate catabolism